Pathway: Homologous recombination - Stutzerimonas balearica
KEGG pathway pbm03440
Organism: Stutzerimonas balearica (Prokaryotes > Bacteria > other Gammaproteobacteria > Stutzerimonas)
Projected from a reference pathway through KEGG orthologs, so not all of it need apply to this organism.
Class: Genetic Information Processing > Replication and repair

Genes
- CL52_06225: ssDNA exonuclease RecJ [K07462; EC 3.1.-.-]
- CL52_17545: single-stranded DNA-binding protein [K03111]
- CL52_00015: recombinase RecF [K03629]
- CL52_15245: DNA recombination protein RecO [K03584]
- recR (CL52_08030): recombination protein RecR [K06187]
- CL52_13150: recombinase RecA [K03553]
- CL52_20100: DNA polymerase I [K02335; EC 2.7.7.7]
- CL52_13840: ATP-dependent DNA helicase RuvA [K03550]
- ruvB (CL52_13835): ATP-dependent DNA helicase RuvB [K03551; EC 5.6.2.4]
- CL52_13845: crossover junction endodeoxyribonuclease RuvC [K01159; EC 3.1.21.10]
- CL52_00515: ATP-dependent DNA helicase RecG [K03655; EC 5.6.2.4]
- CL52_05040: ATP-dependent DNA helicase [K03655; EC 5.6.2.4]
- CL52_01415: exodeoxyribonuclease V subunit beta [K03582; EC 3.1.11.5]
- CL52_01410: exodeoxyribonuclease V subunit gamma [K03583; EC 3.1.11.5]
- CL52_01420: exodeoxyribonuclease V subunit alpha [K03581; EC 3.1.11.5]
- CL52_12925: DNA polymerase III subunit alpha [K02337; EC 2.7.7.7]
- CL52_00010: DNA polymerase III subunit beta [K02338; EC 2.7.7.7]
- CL52_08020: DNA polymerase III subunit gamma/tau [K02343; EC 2.7.7.7]
- CL52_18150: DNA polymerase III subunit delta [K02340; EC 2.7.7.7]
- CL52_07340: DNA polymerase III subunit delta' [K02341; EC 2.7.7.7]
- CL52_08950: DNA polymerase III subunit epsilon [K02342; EC 2.7.7.7]
- CL52_18710: DNA polymerase III subunit epsilon [K02342; EC 2.7.7.7]
- CL52_05925: DNA polymerase III subunit chi [K02339; EC 2.7.7.7]
- CL52_02575: primosomal protein N' [K04066; EC 5.6.2.4]
